Fluorobenzoate degradation - Lactobacillus gallinarum
KEGG pathway lgl00364
Organism: Lactobacillus gallinarum (Prokaryotes > Bacteria > Bacilli > Lactobacillus)
Derived from the reference map by orthology, which does not show that the pathway is active here.
Class: Metabolism > Xenobiotics biodegradation and metabolism

[Reactions]
* 5-Fluoromuconolactone => 2-Maleylacetate. 5-Fluoromuconolactone + H2O <=> 2-Maleylacetate + Hydrofluoric acid (R08120, EC 3.1.1.45). Catalysed by carboxymethylenebutenolidase: AO203_08880.
* 4-Fluoromuconolactone => 2-Maleylacetate. 4-Fluoromuconolactone + H2O <=> 2-Maleylacetate + Hydrofluoric acid (R08121, EC 3.1.1.45). Catalysed by carboxymethylenebutenolidase: AO203_08880.
